Target: GJB3
Organism: Homo sapiens
Evidence: text mining, prediction, high-throughput screens or automatic expansion of pathway diagrams; not curated as such by hand
Identifier: O75712
Protein name: Gap junction beta-3 protein

Text-mined or predicted regulation:
EGR2 (E3 SUMO-protein ligase EGR2) induces transcription of GJB3 [GEREDB; PMID 11921342]
Transcription factors without a cited paper, each regulates transcription of GJB3: BATF, BCL11A, CTCF, EBF1, EP300, IRF4, MEF2A, NFKB1, PAX5, PBX3, POU2F2, RAD21, SMC3, SP1, SPI1, SRF, TCF12, ZEB1, ZNF143 [ENCODE-distal]; EGR1, FOXA1 [PAZAR, DoRothEA confidence D]